# Pag.B03G001492.4.v3.1
Organism: Populus alba x Populus glandulosa

Ligands in cell-cell communication lists:
- Pag.A02G000110.1.v3.1: listed by PlantPhoneDB; from orthologs
- Pag.A13G000781.1.v3.1: listed by PlantPhoneDB; from orthologs
- Pag.A13G000781.2.v3.1: listed by PlantPhoneDB; from orthologs
- Pag.A19G001233.1.v3.1: listed by PlantPhoneDB; from orthologs
- Pag.B13G001175.1.v3.1: listed by PlantPhoneDB; from orthologs
- Pag.B19G001370.1.v3.1: listed by PlantPhoneDB; from orthologs